One subsystem of AGORA2 Herbaspirillum huttiense AU6965 10 3, a genome-scale metabolic model of Herbaspirillum huttiense AU6965 10 3, version 2.01: 7 reactions and 11 genes.
Reactions are grouped by the subsystem they have in other AGORA2 strains.

1. 5aizc decarboxylase, EC 4.1.1.21
   5-amino-1-(5-phospho-D-ribosyl)imidazole-4-carboxylate + H+ => 5-amino-1-(5-phospho-D-ribosyl)imidazole + CO2  (cytoplasm)
   Genes: (Herbaspirillum_huttiense_AU6965_10_3__.RAST.CDS.2647 and Herbaspirillum_huttiense_AU6965_10_3__.RAST.CDS.2648) or Herbaspirillum_huttiense_AU6965_10_3__.RAST.CDS.2647 or Herbaspirillum_huttiense_AU6965_10_3__.RAST.CDS.2648

2. Adenosine Deaminase, EC 3.5.4.4
   Adenosine + H2O + H+ => Inosine + Ammonium  (cytoplasm)
   Genes: Herbaspirillum_huttiense_AU6965_10_3__.RAST.CDS.1862 or Herbaspirillum_huttiense_AU6965_10_3__.RAST.CDS.4627

3. adenosine hydrolase, EC 3.2.2.8
   Adenosine + H2O => Adenine + D-ribose  (cytoplasm)
   Genes: Herbaspirillum_huttiense_AU6965_10_3__.RAST.CDS.4628

4. Guanine Deaminase, EC 3.5.4.3
   Guanine + H2O + H+ => Ammonium + Xanthine  (cytoplasm)
   Genes: Herbaspirillum_huttiense_AU6965_10_3__.RAST.CDS.4391 or Herbaspirillum_huttiense_AU6965_10_3__.RAST.CDS.4376

5. xanthine phosphoribosyltransferase, EC 2.4.2.22, 2.4.2.8
   5-Phospho-alpha-D-ribose 1-diphosphate + Xanthine => Diphosphate + Xanthosine 5-phosphate  (cytoplasm)
   Genes: Herbaspirillum_huttiense_AU6965_10_3__.RAST.CDS.2307

6. Xanthine:NAD+ Oxidoreductase, EC 1.17.1.4
   H2O + NAD+ + Xanthine => H+ + NADH + Urate  (cytoplasm)
   Genes: Herbaspirillum_huttiense_AU6965_10_3__.RAST.CDS.4379 and Herbaspirillum_huttiense_AU6965_10_3__.RAST.CDS.4378 and Herbaspirillum_huttiense_AU6965_10_3__.RAST.CDS.4379

7. 5-Nucleotidase (IMP), EC 3.1.3.5, 3.1.3.99
   H2O + IMP => Inosine + phosphate  (cytoplasm)
   Genes: Herbaspirillum_huttiense_AU6965_10_3__.RAST.CDS.1883

Subsystem: Purine catabolism